A KEGG organism pathway
Organism: Thermodesulfobium narugense (Prokaryotes > Bacteria > Thermodesulfobiota > Thermodesulfobium)
Derived from the reference map by orthology, which does not show that the pathway is active here.
Only part of this genome's gene assignments is listed here.

Reaction sequence 1:
1. Acetyl-[acyl-carrier protein] + Malonyl-[acyl-carrier protein] => Acetoacetyl-[acp]. Acetyl-[acyl-carrier protein] + Malonyl-[acyl-carrier protein] <=> Acetoacetyl-[acp] + CO2 + Acyl-carrier protein (R04355, EC 2.3.1.179). Catalysed by 3-oxoacyl-[acyl-carrier-protein] synthase II: Thena_1431.
2. Acetoacetyl-[acp] <=> (3R)-3-Hydroxybutanoyl-[acyl-carrier protein]. (3R)-3-Hydroxybutanoyl-[acyl-carrier protein] + NADP+ <=> Acetoacetyl-[acp] + NADPH + H+ (R04533, EC 1.1.1.100). Catalysed by 3-oxoacyl-[acyl-carrier protein] reductase: Thena_1434.
3. (3R)-3-Hydroxybutanoyl-[acyl-carrier protein] <=> But-2-enoyl-[acyl-carrier protein]. (3R)-3-Hydroxybutanoyl-[acyl-carrier protein] <=> But-2-enoyl-[acyl-carrier protein] + H2O (R04428, EC 4.2.1.59). Catalysed by 3-hydroxyacyl-[acyl-carrier-protein] dehydratase: Thena_0060.
4. But-2-enoyl-[acyl-carrier protein] <=> Butyryl-[acp]. Butyryl-[acp] + NAD+ <=> But-2-enoyl-[acyl-carrier protein] + NADH + H+ (R04429, EC 1.3.1.9). Catalysed by enoyl-[acyl-carrier protein] reductase I: Thena_1678. Alternatively: Butyryl-[acp] + NADP+ <=> But-2-enoyl-[acyl-carrier protein] + NADPH + H+ (R04430, EC 1.3.1.10). Catalysed by enoyl-[acyl-carrier protein] reductase I: Thena_1678.
5. Butyryl-[acp] + Malonyl-[acyl-carrier protein] => 3-Oxohexanoyl-[acp]. Butyryl-[acp] + Malonyl-[acyl-carrier protein] <=> 3-Oxohexanoyl-[acp] + CO2 + Acyl-carrier protein (R04952, EC 2.3.1.179). Catalysed by 3-oxoacyl-[acyl-carrier-protein] synthase II: Thena_1431.
6. 3-Oxohexanoyl-[acp] <=> (3R)-3-Hydroxyhexanoyl-[acyl-carrier protein]. (3R)-3-Hydroxyhexanoyl-[acyl-carrier protein] + NADP+ <=> 3-Oxohexanoyl-[acp] + NADPH + H+ (R04953, EC 1.1.1.100). Catalysed by 3-oxoacyl-[acyl-carrier protein] reductase: Thena_1434.
7. (3R)-3-Hydroxyhexanoyl-[acyl-carrier protein] <=> trans-Hex-2-enoyl-[acp]. (3R)-3-Hydroxyhexanoyl-[acyl-carrier protein] <=> trans-Hex-2-enoyl-[acp] + H2O (R04954, EC 4.2.1.59). Catalysed by 3-hydroxyacyl-[acyl-carrier-protein] dehydratase: Thena_0060.
8. trans-Hex-2-enoyl-[acp] <=> Hexanoyl-[acp]. Hexanoyl-[acp] + NAD+ <=> trans-Hex-2-enoyl-[acp] + NADH + H+ (R04955, EC 1.3.1.9). Catalysed by enoyl-[acyl-carrier protein] reductase I: Thena_1678. Alternatively: Hexanoyl-[acp] + NADP+ <=> trans-Hex-2-enoyl-[acp] + NADPH + H+ (R04956, EC 1.3.1.10). Catalysed by enoyl-[acyl-carrier protein] reductase I: Thena_1678.
9. Hexanoyl-[acp] + Malonyl-[acyl-carrier protein] => 3-Oxooctanoyl-[acp]. Hexanoyl-[acp] + Malonyl-[acyl-carrier protein] <=> 3-Oxooctanoyl-[acp] + CO2 + Acyl-carrier protein (R04957, EC 2.3.1.179). Catalysed by 3-oxoacyl-[acyl-carrier-protein] synthase II: Thena_1431.
10. 3-Oxooctanoyl-[acp] <=> (3R)-3-Hydroxyoctanoyl-[acyl-carrier protein]. (3R)-3-Hydroxyoctanoyl-[acyl-carrier protein] + NADP+ <=> 3-Oxooctanoyl-[acp] + NADPH + H+ (R04536, EC 1.1.1.100). Catalysed by 3-oxoacyl-[acyl-carrier protein] reductase: Thena_1434.
11. (3R)-3-Hydroxyoctanoyl-[acyl-carrier protein] <=> trans-Oct-2-enoyl-[acp]. (3R)-3-Hydroxyoctanoyl-[acyl-carrier protein] <=> trans-Oct-2-enoyl-[acp] + H2O (R04537, EC 4.2.1.59). Catalysed by 3-hydroxyacyl-[acyl-carrier-protein] dehydratase: Thena_0060.
12. trans-Oct-2-enoyl-[acp] <=> Octanoyl-[acp]. Octanoyl-[acp] + NAD+ <=> trans-Oct-2-enoyl-[acp] + NADH + H+ (R04958, EC 1.3.1.9). Catalysed by enoyl-[acyl-carrier protein] reductase I: Thena_1678. Alternatively: Octanoyl-[acp] + NADP+ <=> trans-Oct-2-enoyl-[acp] + NADPH + H+ (R04959, EC 1.3.1.10). Catalysed by enoyl-[acyl-carrier protein] reductase I: Thena_1678.
13. Octanoyl-[acp] + Malonyl-[acyl-carrier protein] => 3-Oxodecanoyl-[acp]. Octanoyl-[acp] + Malonyl-[acyl-carrier protein] <=> 3-Oxodecanoyl-[acp] + CO2 + Acyl-carrier protein (R04960, EC 2.3.1.179). Catalysed by 3-oxoacyl-[acyl-carrier-protein] synthase II: Thena_1431.
14. 3-Oxodecanoyl-[acp] <=> (3R)-3-Hydroxydecanoyl-[acyl-carrier protein]. (3R)-3-Hydroxydecanoyl-[acyl-carrier protein] + NADP+ <=> 3-Oxodecanoyl-[acp] + NADPH (R04534, EC 1.1.1.100). Catalysed by 3-oxoacyl-[acyl-carrier protein] reductase: Thena_1434.
15. (3R)-3-Hydroxydecanoyl-[acyl-carrier protein] <=> trans-Dec-2-enoyl-[acp]. (3R)-3-Hydroxydecanoyl-[acyl-carrier protein] <=> trans-Dec-2-enoyl-[acp] + H2O (R04535, EC 4.2.1.59). Catalysed by 3-hydroxyacyl-[acyl-carrier-protein] dehydratase: Thena_0060.
16. trans-Dec-2-enoyl-[acp] <=> Decanoyl-[acp]. Decanoyl-[acp] + NAD+ <=> trans-Dec-2-enoyl-[acp] + NADH + H+ (R04961, EC 1.3.1.9). Catalysed by enoyl-[acyl-carrier protein] reductase I: Thena_1678. Alternatively: Decanoyl-[acp] + NADP+ <=> trans-Dec-2-enoyl-[acp] + NADPH + H+ (R04962, EC 1.3.1.10). Catalysed by enoyl-[acyl-carrier protein] reductase I: Thena_1678.
17. Decanoyl-[acp] + Malonyl-[acyl-carrier protein] => 3-Oxododecanoyl-[acp]. Decanoyl-[acp] + Malonyl-[acyl-carrier protein] <=> 3-Oxododecanoyl-[acp] + CO2 + Acyl-carrier protein (R04963, EC 2.3.1.179). Catalysed by 3-oxoacyl-[acyl-carrier-protein] synthase II: Thena_1431.
18. 3-Oxododecanoyl-[acp] <=> (3R)-3-Hydroxydodecanoyl-[acyl-carrier protein]. (3R)-3-Hydroxydodecanoyl-[acyl-carrier protein] + NADP+ <=> 3-Oxododecanoyl-[acp] + NADPH + H+ (R04964, EC 1.1.1.100). Catalysed by 3-oxoacyl-[acyl-carrier protein] reductase: Thena_1434.
19. (3R)-3-Hydroxydodecanoyl-[acyl-carrier protein] <=> trans-Dodec-2-enoyl-[acp]. (3R)-3-Hydroxydodecanoyl-[acyl-carrier protein] <=> trans-Dodec-2-enoyl-[acp] + H2O (R04965, EC 4.2.1.59). Catalysed by 3-hydroxyacyl-[acyl-carrier-protein] dehydratase: Thena_0060.
20. trans-Dodec-2-enoyl-[acp] <=> Dodecanoyl-[acyl-carrier protein]. Dodecanoyl-[acyl-carrier protein] + NAD+ <=> trans-Dodec-2-enoyl-[acp] + NADH + H+ (R04724, EC 1.3.1.9). Catalysed by enoyl-[acyl-carrier protein] reductase I: Thena_1678. Alternatively: Dodecanoyl-[acyl-carrier protein] + NADP+ <=> trans-Dodec-2-enoyl-[acp] + NADPH + H+ (R04725, EC 1.3.1.10). Catalysed by enoyl-[acyl-carrier protein] reductase I: Thena_1678.
21. Dodecanoyl-[acyl-carrier protein] + Malonyl-[acyl-carrier protein] => 3-Oxotetradecanoyl-[acp]. Dodecanoyl-[acyl-carrier protein] + Malonyl-[acyl-carrier protein] <=> 3-Oxotetradecanoyl-[acp] + CO2 + Acyl-carrier protein (R04726, EC 2.3.1.179). Catalysed by 3-oxoacyl-[acyl-carrier-protein] synthase II: Thena_1431.
22. 3-Oxotetradecanoyl-[acp] <=> (3R)-3-Hydroxytetradecanoyl-[acyl-carrier protein]. (3R)-3-Hydroxytetradecanoyl-[acyl-carrier protein] + NADP+ <=> 3-Oxotetradecanoyl-[acp] + NADPH + H+ (R04566, EC 1.1.1.100). Catalysed by 3-oxoacyl-[acyl-carrier protein] reductase: Thena_1434.
23. (3R)-3-Hydroxytetradecanoyl-[acyl-carrier protein] <=> trans-Tetradec-2-enoyl-[acp]. (3R)-3-Hydroxytetradecanoyl-[acyl-carrier protein] <=> trans-Tetradec-2-enoyl-[acp] + H2O (R04568, EC 4.2.1.59). Catalysed by 3-hydroxyacyl-[acyl-carrier-protein] dehydratase: Thena_0060.
24. trans-Tetradec-2-enoyl-[acp] <=> Tetradecanoyl-[acp]. Tetradecanoyl-[acp] + NAD+ <=> trans-Tetradec-2-enoyl-[acp] + NADH + H+ (R04966, EC 1.3.1.9). Catalysed by enoyl-[acyl-carrier protein] reductase I: Thena_1678. Alternatively: Tetradecanoyl-[acp] + NADP+ <=> trans-Tetradec-2-enoyl-[acp] + NADPH + H+ (R04967, EC 1.3.1.10). Catalysed by enoyl-[acyl-carrier protein] reductase I: Thena_1678.
25. Tetradecanoyl-[acp] + Malonyl-[acyl-carrier protein] => 3-Oxohexadecanoyl-[acp]. Tetradecanoyl-[acp] + Malonyl-[acyl-carrier protein] <=> 3-Oxohexadecanoyl-[acp] + CO2 + Acyl-carrier protein (R04968, EC 2.3.1.179). Catalysed by 3-oxoacyl-[acyl-carrier-protein] synthase II: Thena_1431.
26. 3-Oxohexadecanoyl-[acp] <=> (3R)-3-Hydroxypalmitoyl-[acyl-carrier protein]. (3R)-3-Hydroxypalmitoyl-[acyl-carrier protein] + NADP+ <=> 3-Oxohexadecanoyl-[acp] + NADPH + H+ (R04543, EC 1.1.1.100). Catalysed by 3-oxoacyl-[acyl-carrier protein] reductase: Thena_1434.
27. (3R)-3-Hydroxypalmitoyl-[acyl-carrier protein] <=> trans-Hexadec-2-enoyl-[acp]. (3R)-3-Hydroxypalmitoyl-[acyl-carrier protein] <=> trans-Hexadec-2-enoyl-[acp] + H2O (R04544, EC 4.2.1.59). Catalysed by 3-hydroxyacyl-[acyl-carrier-protein] dehydratase: Thena_0060.
28. trans-Hexadec-2-enoyl-[acp] <=> Hexadecanoyl-[acp]. Hexadecanoyl-[acp] + NAD+ <=> trans-Hexadec-2-enoyl-[acp] + NADH + H+ (R04969, EC 1.3.1.9). Catalysed by enoyl-[acyl-carrier protein] reductase I: Thena_1678. Alternatively: Hexadecanoyl-[acp] + NADP+ <=> trans-Hexadec-2-enoyl-[acp] + NADPH + H+ (R04970, EC 1.3.1.10). Catalysed by enoyl-[acyl-carrier protein] reductase I: Thena_1678.

Reaction sequence 2 (genes listed for only part of it):
1. Acetyl-CoA <=> Malonyl-CoA. ATP + Acetyl-CoA + HCO3- <=> ADP + Orthophosphate + Malonyl-CoA (R00742, EC 6.4.1.2). Catalysed by acetyl-CoA carboxylase, biotin carboxylase subunit: Thena_0118; acetyl-CoA carboxylase carboxyl transferase subunit alpha: Thena_1354; acetyl-CoA carboxylase carboxyl transferase subunit beta: Thena_1355.
2. Malonyl-CoA => Malonyl-[acyl-carrier protein]. Malonyl-CoA + Acyl-carrier protein <=> CoA + Malonyl-[acyl-carrier protein] (R01626, EC 2.3.1.39). Catalysed by [acyl-carrier-protein] S-malonyltransferase: Thena_1435.
3. From the substrate of step 1: Acetyl-CoA => Acetyl-[acyl-carrier protein]. Reaction R01624.
4. Acetyl-[acyl-carrier protein] + Malonyl-[acyl-carrier protein] => Acetoacetyl-[acp]. Reaction R04355 (Thena_1431), as in step 1 of reaction sequence 1.
  Alternative to steps 3-4: Acetyl-CoA + Malonyl-[acyl-carrier protein] => Acetoacetyl-[acp]. Acetyl-CoA + Malonyl-[acyl-carrier protein] <=> Acetoacetyl-[acp] + CoA + CO2 (R10707, EC 2.3.1.180). Catalysed by 3-oxoacyl-[acyl-carrier-protein] synthase III: Thena_1436.

Further reactions:
  Acyl-[acyl-carrier protein] + Malonyl-[acyl-carrier protein] => 3-Oxoacyl-[acyl-carrier protein]. Acyl-[acyl-carrier protein] + Malonyl-[acyl-carrier protein] <=> 3-Oxoacyl-[acyl-carrier protein] + CO2 + Acyl-carrier protein (R02768, EC 2.3.1.179). Catalysed by 3-oxoacyl-[acyl-carrier-protein] synthase II: Thena_1431.
  3-Oxoacyl-[acyl-carrier protein] <=> (3R)-3-Hydroxyacyl-[acyl-carrier protein]. (3R)-3-Hydroxyacyl-[acyl-carrier protein] + NADP+ <=> 3-Oxoacyl-[acyl-carrier protein] + NADPH + H+ (R02767, EC 1.1.1.100). Catalysed by 3-oxoacyl-[acyl-carrier protein] reductase: Thena_1434.
  (3R)-3-Hydroxyacyl-[acyl-carrier protein] <=> trans-2,3-Dehydroacyl-[acyl-carrier protein]. (3R)-3-Hydroxyacyl-[acyl-carrier protein] <=> trans-2,3-Dehydroacyl-[acyl-carrier protein] + H2O (R10208, EC 4.2.1.59). Catalysed by 3-hydroxyacyl-[acyl-carrier-protein] dehydratase: Thena_0060.
  trans-2,3-Dehydroacyl-[acyl-carrier protein] <=> Acyl-[acyl-carrier protein]. Acyl-[acyl-carrier protein] + NAD+ <=> trans-2,3-Dehydroacyl-[acyl-carrier protein] + NADH + H+ (R01403, EC 1.3.1.9). Catalysed by enoyl-[acyl-carrier protein] reductase I: Thena_1678.
  trans-2,3-Dehydroacyl-[acyl-carrier protein] <=> Acyl-[acyl-carrier protein]. Acyl-[acyl-carrier protein] + NADP+ <=> trans-2,3-Dehydroacyl-[acyl-carrier protein] + NADPH + H+ (R01404, EC 1.3.1.10). Catalysed by enoyl-[acyl-carrier protein] reductase I: Thena_1678.
  Hexadecanoyl-[acp] + Malonyl-[acyl-carrier protein] => 3-Oxostearoyl-[acp]. Hexadecanoyl-[acp] + Malonyl-[acyl-carrier protein] <=> 3-Oxostearoyl-[acp] + Acyl-carrier protein + CO2 (R07762, EC 2.3.1.179). Catalysed by 3-oxoacyl-[acyl-carrier-protein] synthase II: Thena_1431.
  3-Oxostearoyl-[acp] <=> (3R)-3-Hydroxyoctadecanoyl-[acyl-carrier protein]. 3-Oxostearoyl-[acp] + NADPH + H+ <=> (3R)-3-Hydroxyoctadecanoyl-[acyl-carrier protein] + NADP+ (R07763, EC 1.1.1.100). Catalysed by 3-oxoacyl-[acyl-carrier protein] reductase: Thena_1434.
  (3R)-3-Hydroxyoctadecanoyl-[acyl-carrier protein] <=> (2E)-Octadecenoyl-[acp]. (3R)-3-Hydroxyoctadecanoyl-[acyl-carrier protein] <=> (2E)-Octadecenoyl-[acp] + H2O (R07764, EC 2.3.1.-, 4.2.1.-). Catalysed by 3-hydroxyacyl-[acyl-carrier-protein] dehydratase: Thena_0060.
  (2E)-Octadecenoyl-[acp] <=> Octadecanoyl-[acyl-carrier protein]. (2E)-Octadecenoyl-[acp] + NADH + H+ <=> Octadecanoyl-[acyl-carrier protein] + NAD+ (R07765, EC 1.3.1.9). Catalysed by enoyl-[acyl-carrier protein] reductase I: Thena_1678.

The pathway described above: Fatty acid biosynthesis - Thermodesulfobium narugense
KEGG pathway tnr00061
Class: Metabolism > Lipid metabolism

Modules complete in this genome:
  Fatty acid biosynthesis, elongation (M00083)
